oleate biosynthesis I (plants)

Organism: Brassica rapa ssp. Pekinensis
Source: ChinesecabbageCyc enzyme list, placed on PMN pathways by enzyme name (computationally predicted pathway/genome database)

Identifier: PWY-5147
Synonyms: stearoyl-ACP desaturation pathway
Pathway class: Oleate Biosynthesis
Part of: superpathway of fatty acid biosynthesis II (plant)
Linked pathways: a stearoyl-[acp] -> stearate biosynthesis II (bacteria and plants)
Evidence in the reference record: computational

Summary (from the reference record of this pathway):
In most plants, the primary products of the fatty acid biosynthesis pathway (fatty acid elongation -- saturated) are palmitoyl-ACP (16:0-ACP) and stearoyl-ACP (18:0-ACP) which give rise to the two commonly found saturated fatty acids palmitate (16:0) and stearate (18:0) respectively. In addition to saturated fatty acids, plants also produce a large amount of unsaturated fatty acids such as 16:1, 16:2, 16:3, 18:1, 18:2, and 18:3. Stearoyl-ACP desaturase (a delta9 desaturase) is ubiquitous to plants. It introduces the first double bond to stearoyl-ACP in generating oleoyl-ACP (18:1-ACP) which gives rise to oleate (18:1), the most common mono-unsaturated fatty acid. After free oleate and palmitate have been incorporated into lipids, additional double bounds are inserted to give rise to 16:1, 16:2, 16:3, 18:2, and 18:3 unsaturated fatty acids (glycolipid desaturation, phospholipid desaturation).

Reactions in order:
1. a stearoyl-[acp] + 2 reduced ferredoxin [iron-sulfur] cluster + dioxygen + 2 H+ => an oleoyl-[acp] + 2 oxidized ferredoxin [iron-sulfur] cluster + 2 H2O (EC 1.14.19.2; RXN-7903)
   enzyme: stearoyl-[acyl-carrier-protein] 9-desaturase, encoded by BRAA03G023100.3.5C, BRAA03G031470.3.5C, BRAA04G004570.3.5C, BRAA10G023470.3.5C, BRAA10G023480.3.5C, BRAA05G003790.3.5C, BRAA05G042380.3.5C, BRAA01G045320.3.5C, BRAA01G045350.3.5C
2. an oleoyl-[acp] + H2O => a soluble [acyl-carrier protein] + oleate + H+ (EC 3.1.2.14; 3.1.2.14-RXN)
   enzyme: Oleoyl-[acyl-carrier-protein] hydrolase, encoded by BRAA03G041940.3.5C, BRAA03G041950.3.5C, BRAA04G009580.3.5C, BRAA09G056280.3.5C, BRAA09G064600.3.5C, BRAA06G005740.3.5C, BRAA06G037920.3.5C, BRAA07G008120.3.5C, BRAA01G022670.3.5C, BRAA08G033740.3.5C
3. oleate + coenzyme A + ATP => oleoyl-CoA + AMP + diphosphate (EC 6.2.1.3; RXN-9644)
   enzyme: acyl-CoA synthetase, encoded by BRAA09G014340.3.5C, BRAA03G032870.3.5C, BRAA03G042150.3.5C, BRAA09G028630.3.5C, BRAA05G000580.3.5C, BRAA05G000600.3.5C, BRAA05G008980.3.5C, BRAANNG003360.3.5C, BRAA05G020330.3.5C, BRAA05G040520.3.5C, BRAA06G017980.3.5C, BRAA06G035200.3.5C, BRAA01G014590.3.5C, BRAA01G025790.3.5C, BRAA07G027990.3.5C, BRAA02G029660.3.5C

Genes (35): BRAA03G023100.3.5C, BRAA03G031470.3.5C, BRAA04G004570.3.5C, BRAA10G023470.3.5C, BRAA10G023480.3.5C, BRAA05G003790.3.5C, BRAA05G042380.3.5C, BRAA01G045320.3.5C, BRAA01G045350.3.5C, BRAA03G041940.3.5C, BRAA03G041950.3.5C, BRAA04G009580.3.5C, BRAA09G056280.3.5C, BRAA09G064600.3.5C, BRAA06G005740.3.5C, BRAA06G037920.3.5C, BRAA07G008120.3.5C, BRAA01G022670.3.5C, BRAA08G033740.3.5C, BRAA09G014340.3.5C, BRAA03G032870.3.5C, BRAA03G042150.3.5C, BRAA09G028630.3.5C, BRAA05G000580.3.5C, BRAA05G000600.3.5C, BRAA05G008980.3.5C, BRAANNG003360.3.5C, BRAA05G020330.3.5C, BRAA05G040520.3.5C, BRAA06G017980.3.5C, BRAA06G035200.3.5C, BRAA01G014590.3.5C, BRAA01G025790.3.5C, BRAA07G027990.3.5C, BRAA02G029660.3.5C
